1,4-dihydroxy-2-naphthoate biosynthesis in [Brevibacterium] flavum

Class: Quinol/quinone metabolism. Proteins placed by automatic annotation (unreviewed entries).

Sub-pathway: 1,4-dihydroxy-2-naphthoate from chorismate
Step 2 of 7: 2-succinyl-5-enolpyruvyl-6-hydroxy-3-cyclohexene-1-carboxylic-acid synthase (EC 2.2.1.9). Genes: menD (YH66_02620, A0A0F6Z560)
  isochorismate + 2-oxoglutarate + H(+) = 5-enolpyruvoyl-6-hydroxy-2-succinyl-cyclohex-3-ene-1-carboxylate + CO2 [RHEA:25593]
Step 4 of 7: o-succinylbenzoate synthase (EC 4.2.1.113). Genes: menC (YH66_02615, A0A0F6WPN4)
  (1R,6R)-6-hydroxy-2-succinyl-cyclohexa-2,4-diene-1-carboxylate = 2-succinylbenzoate + H2O [RHEA:10196]
Step 6 of 7: 1,4-dihydroxy-2-naphthoyl-CoA synthase (EC 4.1.3.36). Genes: menB (YH66_02600, A0A0F6WPU2)
  2-succinylbenzoyl-CoA + H(+) = 1,4-dihydroxy-2-naphthoyl-CoA + H2O [RHEA:26562]
